# Hectd2
Organism: Rattus norvegicus (translated from human by orthology)
Evidence: text mining, prediction, high-throughput screens or automatic expansion of pathway diagrams; not curated as such by hand
Identifier: A0A0G2JYF3

Text-mined or predicted regulation:
- Transcription factors without a cited paper, each regulates transcription of Hectd2: A0A8I5ZMQ8, E2f4, Egr1, Foxa1, Gata2, Gata3, Runx1, Tfap2c [PAZAR, DoRothEA confidence D]; Ep300, Jun [ENCODE-distal]; Fos [ENCODE-distal, PAZAR, DoRothEA confidence D]